Bacterial cellulose biosynthesis in Proteus mirabilis HI4320

Class: Glycan metabolism. Proteins placed by automatic annotation (unreviewed entries).

Member: cellulose synthase (UDP-forming) (EC 2.4.1.12). Genes: PMI3097 (B4F0R1), bcsA (PMI2099, B4F1A9)
  [(1->4)-beta-D-glucosyl](n) + UDP-alpha-D-glucose = [(1->4)-beta-D-glucosyl](n+1) + UDP + H(+) [RHEA:19929]
Other members. Genes: PMI3098 (B4F0R2), bcsB (PMI2100, B4F1B0), bcsC (PMI2101, B4F1B1)
